Gut microbiome atlas model msp_0773: Streptomycin biosynthesis
Organism: unclassified Clostridiales Family XIII. Incertae Sedis (metagenomic species pangenome msp_0773)
4 reactions.
The model file names no subsystems; reactions are grouped by the subsystem or pathway that their identifiers have in BiGG, VMH, KEGG or MetaCyc, so a group may be only a fragment of its pathway.

reaction | equation | compartment | EC | gene rule | PMID
rxn00216: ATP:D-glucose 6-phosphotransferase | ATP + D-Glucose -> ADP + D-glucose-6-phosphate | cytosol | 2.7.1.1, 2.7.1.2 | - | -
rxn00883: 1D-myo-Inositol 3-phosphate phosphahydrolase | H2O + Inositol 3-phosphate -> Phosphate + H+ + L-Inositol | cytosol | 3.1.3.25 | - | -
rxn01997: dTDPglucose 4,6-hydro-lyase | dTDPglucose -> H2O + dTDP-4-oxo-6-deoxy-D-glucose | cytosol | 4.2.1.46 | - | -
rxn02003: dTDP-6-deoxy-L-mannose:NADP+ 4-oxidoreductase | NADPH + H+ + dTDP-4-oxo-L-rhamnose -> NADP + dTDP-rhamnose | cytosol | 1.1.1.133 | - | -